Pathway: Aminobenzoate degradation - Ilyobacter polytropus
KEGG pathway ipo00627
Organism: Ilyobacter polytropus (Prokaryotes > Bacteria > Fusobacteriota > Ilyobacter)
Genes are placed on KEGG's reference pathway by orthology. The organism may not use every step.
Class: Metabolism > Xenobiotics biodegradation and metabolism

Reactions
Benzoyl phosphate => Benzoate. Benzoyl phosphate + H2O <=> Benzoate + Orthophosphate (R01421, EC 3.6.1.7). Catalysed by acylphosphatase: Ilyop_1200.
3-Hydroxy-5-oxohexanoate => 3-Hydroxy-5-oxohexanoyl-CoA. 3-Hydroxy-5-oxohexanoate + Acetyl-CoA <=> 3-Hydroxy-5-oxohexanoyl-CoA + Acetate (R07832, EC 2.8.3.8). Catalysed by acetate CoA/acetoacetate CoA-transferase alpha subunit: Ilyop_2115; acetate CoA/acetoacetate CoA-transferase beta subunit: Ilyop_2114.
